AGORA2 Fusobacterium nucleatum subsp animalis 11 3 2: Pyrimidine synthesis
Organism: Fusobacterium nucleatum subsp animalis 11 3 2
6 reactions and 15 genes.

1. Carbamoyl-Phosphate Synthase (Glutamine-Hydrolysing) (CBPS), EC 6.3.5.5
   2 ATP + L-glutamine + H2O + Bicarbonate → 2 ADP + Carbamoyl phosphate + L-glutamate + 2 H+ + phosphate  (cytosol)
   Genes: 457403.8.1289_1.peg or 457403.8.1290_4.peg
   Rhea 18636; KEGG R00575; MetaNetX MNXR96485

2. aspartate carbamoyltransferase (ASPCT), EC 2.1.3.2
   L-aspartate + Carbamoyl phosphate → N-Carbamoyl-L-aspartate + H+ + phosphate  (cytosol)
   Genes: 457403.8.1292_5.peg
   Rhea 20016; KEGG R01397; MetaNetX MNXR96080

3. Dihydroorotase (DHORTS), EC 3.5.2.3
   (S)-dihydroorotate + H2O ⇌ N-Carbamoyl-L-aspartate + H+  (cytosol)
   Genes: 457403.8.1291_6.peg
   Rhea 24299; KEGG R01993; MetaNetX MNXR97428

4. Orotidine-5-phosphate pyrophosphate phosphoribosyltransferase (OROTPT), EC 2.4.2.10
   Orotate + 5-Phospho-alpha-D-ribose 1-diphosphate → Orotidine 5-phosphate + Diphosphate  (cytosol)
   Genes: 457403.8.1284_13.peg
   MetaNetX MNXR69599

5. Orotidine-5-Phosphate Decarboxylase (OMPDC), EC 4.1.1.23
   H+ + Orotidine 5-phosphate → CO2 + UMP  (cytosol)
   Genes: 457403.8.1285_14.peg
   Rhea 11599; KEGG R00965; MetaNetX MNXR102190

6. yUMP synthetase (YUMPS), EC 4.2.1.70
   alpha-D-Ribose 5-phosphate + uracil ⇌ H2O + Pseudouridine 5-phosphate  (cytosol)
   Genes: (HMPREF0401_RS10520 and (HMPREF0401_RS05565 or WP_008692296.1)) or (unknown gene and WP_008692426.1 and (HMPREF0401_RS10605 or HMPREF0401_RS03655) and unknown gene and HMPREF0401_RS09250 and (HMPREF0401_RS08625 or HMPREF0401_RS08840))
   MetaNetX MNXR70083

Genes: 457403.8.1292_5.peg, 457403.8.1289_1.peg, 457403.8.1290_4.peg, 457403.8.1291_6.peg, 457403.8.1285_14.peg, 457403.8.1284_13.peg, HMPREF0401_RS10520, HMPREF0401_RS05565, WP_008692296.1, WP_008692426.1, HMPREF0401_RS10605, HMPREF0401_RS03655, HMPREF0401_RS09250, HMPREF0401_RS08625, HMPREF0401_RS08840